Organism: Lolium perenne
Source: MapMan bin assignment (PLAZA 5.0)

Genes assigned to this bin (1):
- V3.Lp_chr3_0G15812

MapMan bin: Amino acid metabolism > biosynthesis > aspartate family > aspartate-derived amino acids > isoleucine > acetolactate synthase complex > catalytic subunit
Identifier: 4.1.2.2.8.3.1
Parent bin: Amino acid metabolism > biosynthesis > aspartate family > aspartate-derived amino acids > isoleucine > acetolactate synthase complex
